# Nucleotide metabolism > pyrimidines > salvage pathway

Organism: Oryza sativa ssp. japonica
Source: MapMan bin assignment (PLAZA 5.0)

Nucleotide metabolism > pyrimidines > salvage pathway > uridine/cytidine kinase (UCK) (4):
LOC4346121, LOC4350243, LOC4347509, LOC4328991

Nucleotide metabolism > pyrimidines > salvage pathway > uracil phosphoribosyltransferase (UPP) (1):
- LOC4338981 (uracil phosphoribosyltransferase)

Identifier: 6.2.2
Parent bin: Nucleotide metabolism > pyrimidines
Child terms with annotated genes: Nucleotide metabolism > pyrimidines > salvage pathway > uridine/cytidine kinase (UCK) (4); Nucleotide metabolism > pyrimidines > salvage pathway > uracil phosphoribosyltransferase (UPP) (1)
